# Monobactam biosynthesis - Bordetella trematum
KEGG pathway btrm00261
Organism: Bordetella trematum (Prokaryotes > Bacteria > Betaproteobacteria > Bordetella)
Derived from the reference map by orthology, which does not show that the pathway is active here.
Only part of this genome's gene assignments is listed here.
Class: Metabolism > Biosynthesis of other secondary metabolites

Monobactams are beta-lactam antibiotics containing a monocyclic beta-lactam nucleus, which is structurally different from penicillin and cephalosporin core structures with another fused ring. This diagram shows biosynthesis of nocardicin A, a naturally occurring monobactam, via the pentapeptide formed by condensation of L-4-hydroxyphenylglycine (L-pHPG), L-arginine and L-serine. Other naturally occurring monobactams are also shown but the biosynthetic pathway is not yet fully characterized. Sulfazecin and other 3-aminomonobactamic acid derivatives are derived from serine or threonine, and tabtoxinine-beta-lactam is a phytotoxin. Aztreonam, a synthetic monobactam originally isolated as SQ 26,180 from Chromobacterium violaceum, is the first clinically used monobactam.

## Reactions
  L-Aspartate => 4-Phospho-L-aspartate. ATP + L-Aspartate <=> ADP + 4-Phospho-L-aspartate (R00480, EC 2.7.2.4). Catalysed by aspartate kinase: ask (SAMEA390648700054).
  Pyruvate + L-Aspartate 4-semialdehyde => (2S,4S)-4-Hydroxy-2,3,4,5-tetrahydrodipicolinate. L-Aspartate 4-semialdehyde + Pyruvate <=> (2S,4S)-4-Hydroxy-2,3,4,5-tetrahydrodipicolinate + H2O (R10147, EC 4.3.3.7). Catalysed by 4-hydroxy-tetrahydrodipicolinate synthase: dapA2_1 (SAMEA390648700086), dapA1 (SAMEA390648701349), dapA4 (SAMEA390648701667), dapA (SAMEA390648702958).
  (2S,4S)-4-Hydroxy-2,3,4,5-tetrahydrodipicolinate => 2,3,4,5-Tetrahydrodipicolinate. 2,3,4,5-Tetrahydrodipicolinate + NAD+ + H2O <=> (2S,4S)-4-Hydroxy-2,3,4,5-tetrahydrodipicolinate + NADH + H+ (R04198, EC 1.17.1.8). Catalysed by 4-hydroxy-tetrahydrodipicolinate reductase: dapB (SAMEA390648700257).
  (2S,4S)-4-Hydroxy-2,3,4,5-tetrahydrodipicolinate => 2,3,4,5-Tetrahydrodipicolinate. 2,3,4,5-Tetrahydrodipicolinate + NADP+ + H2O <=> (2S,4S)-4-Hydroxy-2,3,4,5-tetrahydrodipicolinate + NADPH + H+ (R04199, EC 1.17.1.8). Catalysed by 4-hydroxy-tetrahydrodipicolinate reductase: dapB.

## Other genes on the map
  asd (SAMEA390648703945): aspartate-semialdehyde dehydrogenase [K00133; EC 1.2.1.11]
